Pathway: Cysteine and methionine metabolism - Planktothrix agardhii
KEGG pathway pagh00270
Organism: Planktothrix agardhii (Prokaryotes > Bacteria > Cyanobacteriota > Planktothrix)
The steps and any description are KEGG's general ones. This genome's genes are matched to them by orthology.
Class: Metabolism > Amino acid metabolism

Cysteine and methionine are sulfur-containing amino acids. Cysteine is synthesized from serine through different pathways in different organism groups. In bacteria and plants, cysteine is converted from serine (via acetylserine) by transfer of hydrogen sulfide. In animals, methionine-derived homocysteine is used as sulfur source and its condensation product with serine (cystathionine) is converted to cysteine. Cysteine is metabolized to pyruvate in multiple routes. Methionine is an essential amino acid, which animals cannot synthesize. In bacteria and plants, methionine is synthesized from aspartate. S-Adenosylmethionine (SAM), synthesized from methionine and ATP, is a methyl group donor in many important transfer reactions including DNA methylation for regulation of gene expression. SAM may also be used to regenerate methionine in the methionine salvage pathway.

[Cysteine biosynthesis, serine => cysteine (module M00021, complete in this genome)]
1) L-Serine <=> O-Acetyl-L-serine. L-Serine + Acetyl-CoA <=> O-Acetyl-L-serine + CoA (R00586, EC 2.3.1.30). Catalysed by serine O-acetyltransferase: cysE (NIES204_05390).
2) O-Acetyl-L-serine + Hydrogen sulfide => L-Cysteine. O-Acetyl-L-serine + Hydrogen sulfide <=> L-Cysteine + Acetate (R00897, EC 2.5.1.47). Catalysed by cysteine synthase: cysK (NIES204_00400), NIES204_05920.

[Methionine salvage pathway (module M00034, partly present)]
1) L-Methionine => S-Adenosyl-L-methionine. Orthophosphate + Diphosphate + S-Adenosyl-L-methionine <=> ATP + L-Methionine + H2O (R00177, EC 2.5.1.6). Catalysed by S-adenosylmethionine synthetase: metK (NIES204_16090).
2) S-Adenosyl-L-methionine => S-Adenosylmethioninamine. S-Adenosyl-L-methionine + H+ <=> S-Adenosylmethioninamine + CO2 (R00178, EC 4.1.1.50). Catalysed by S-adenosylmethionine decarboxylase: NIES204_35630.
3) S-Adenosylmethioninamine => 5'-Methylthioadenosine. S-Adenosylmethioninamine + Putrescine <=> 5'-Methylthioadenosine + Spermidine (R01920, EC 2.5.1.16). Catalysed by spermidine synthase: speE (NIES204_42280).
4) 5'-Methylthioadenosine => 5-Methylthio-D-ribose. Reaction R01401. No gene is listed for this step.
5) 5-Methylthio-D-ribose => S-Methyl-5-thio-D-ribose 1-phosphate. Reaction R04143. No gene is listed for this step.
  Alternative to steps 4-5: 5'-Methylthioadenosine => S-Methyl-5-thio-D-ribose 1-phosphate. 5'-Methylthioadenosine + Orthophosphate <=> Adenine + S-Methyl-5-thio-D-ribose 1-phosphate (R01402, EC 2.4.2.28). Catalysed by 5'-methylthioadenosine phosphorylase: NIES204_20200; purine-nucleoside/S-methyl-5'-thioadenosine phosphorylase / adenosine deaminase: NIES204_24360.
6) S-Methyl-5-thio-D-ribose 1-phosphate <=> S-Methyl-5-thio-D-ribulose 1-phosphate (R04420, EC 5.3.1.23). Catalysed by methylthioribose-1-phosphate isomerase: NIES204_25500.
7) S-Methyl-5-thio-D-ribulose 1-phosphate => 2,3-Diketo-5-methylthiopentyl-1-phosphate. S-Methyl-5-thio-D-ribulose 1-phosphate <=> 2,3-Diketo-5-methylthiopentyl-1-phosphate + H2O (R07392, EC 4.2.1.109). Catalysed by methylthioribulose-1-phosphate dehydratase: NIES204_31830.
8) 2,3-Diketo-5-methylthiopentyl-1-phosphate <=> 2-Hydroxy-3-keto-5-methylthiopentenyl-1-phosphate (R07393, EC 5.3.2.5). Catalysed by 2,3-diketo-5-methylthiopentyl-1-phosphate enolase: NIES204_31820.
9) 2-Hydroxy-3-keto-5-methylthiopentenyl-1-phosphate => 1,2-Dihydroxy-5-(methylthio)pent-1-en-3-one. 2-Hydroxy-3-keto-5-methylthiopentenyl-1-phosphate + H2O <=> 1,2-Dihydroxy-5-(methylthio)pent-1-en-3-one + Orthophosphate (R07394, EC 3.1.3.87). Catalysed by 2-hydroxy-3-keto-5-methylthiopentenyl-1-phosphate phosphatase: NIES204_38860.
10) 1,2-Dihydroxy-5-(methylthio)pent-1-en-3-one => 4-Methylthio-2-oxobutanoic acid. 1,2-Dihydroxy-5-(methylthio)pent-1-en-3-one + Oxygen <=> 4-Methylthio-2-oxobutanoic acid + Formate (R07364, EC 1.13.11.54). Catalysed by 1,2-dihydroxy-3-keto-5-methylthiopentene dioxygenase: NIES204_31810.
11) 4-Methylthio-2-oxobutanoic acid => L-Methionine. Reaction R07396 or R12507. No gene is listed for this step.

[Methionine biosynthesis, aspartate => homoserine => methionine (module M00017, partly present)]
1) L-Aspartate => 4-Phospho-L-aspartate. ATP + L-Aspartate <=> ADP + 4-Phospho-L-aspartate (R00480, EC 2.7.2.4). Catalysed by aspartate kinase: lysC (NIES204_27650).
2) 4-Phospho-L-aspartate => L-Aspartate 4-semialdehyde. L-Aspartate 4-semialdehyde + Orthophosphate + NADP+ <=> 4-Phospho-L-aspartate + NADPH + H+ (R02291, EC 1.2.1.11). Catalysed by aspartate-semialdehyde dehydrogenase: asd (NIES204_00630).
3) L-Aspartate 4-semialdehyde <=> L-Homoserine. L-Homoserine + NAD+ <=> L-Aspartate 4-semialdehyde + NADH + H+ (R01773, EC 1.1.1.3). Catalysed by homoserine dehydrogenase: NIES204_29200. Alternatively: L-Homoserine + NADP+ <=> L-Aspartate 4-semialdehyde + NADPH + H+ (R01775, EC 1.1.1.3). Catalysed by homoserine dehydrogenase: NIES204_29200.
4) L-Homoserine <=> O-Succinyl-L-homoserine. Reaction R01777. No gene is listed for this step.
5) O-Succinyl-L-homoserine => L-Cystathionine. Reaction R03260. No gene is listed for this step.
6) From the product of step 3: L-Homoserine => O-Phospho-L-homoserine. ATP + L-Homoserine <=> ADP + O-Phospho-L-homoserine (R01771, EC 2.7.1.39). Catalysed by homoserine kinase: thrB (NIES204_32510).
7) O-Phospho-L-homoserine => L-Cystathionine. Reaction R13363. No gene is listed for this step.
8) L-Cystathionine => L-Homocysteine. Reaction R01286. No gene is listed for this step.
9) L-Homocysteine => L-Methionine. 5-Methyltetrahydrofolate + L-Homocysteine <=> Tetrahydrofolate + L-Methionine (R00946, EC 2.1.1.13). Catalysed by 5-methyltetrahydrofolate--homocysteine methyltransferase: metH (NIES204_40230).

[Methionine degradation (module M00035, partly present)]
1) L-Methionine => S-Adenosyl-L-methionine. Reaction R00177 (metK), as in step 1 of module M00034.
2) S-Adenosyl-L-methionine => S-Adenosyl-L-homocysteine. S-Adenosyl-L-methionine + DNA cytosine <=> S-Adenosyl-L-homocysteine + 5-Methylcytosine in DNA (R04858, EC 2.1.1.37). Catalysed by DNA (cytosine-5)-methyltransferase 1: NIES204_01580, NIES204_36530, NIES204_11350, NIES204_11920, NIES204_37650, NIES204_32880, NIES204_23370, NIES204_23740, NIES204_17530, NIES204_18130, NIES204_01590.
3) S-Adenosyl-L-homocysteine => L-Homocysteine. S-Adenosyl-L-homocysteine + H2O <=> Adenosine + L-Homocysteine (R00192, EC 3.13.2.1). Catalysed by adenosylhomocysteinase: NIES204_36540.
4) L-Serine + L-Homocysteine => L-Cystathionine. Reaction R01290. No gene is listed for this step.

[Further reactions]
  1,2-Dihydroxy-5-(methylthio)pent-1-en-3-one => 3-(Methylthio)propanoate. 1,2-Dihydroxy-5-(methylthio)pent-1-en-3-one + Oxygen <=> 3-(Methylthio)propanoate + Formate + CO (R07363, EC 1.13.11.53). Catalysed by 1,2-dihydroxy-3-keto-5-methylthiopentene dioxygenase: NIES204_31810.
  L-Aspartate 4-semialdehyde => L-Homocysteine. Hydrogen sulfide + L-Aspartate 4-semialdehyde + 2 Reduced ferredoxin + 2 H+ <=> L-Homocysteine + H2O + 2 Oxidized ferredoxin (R12505, EC 2.8.1.16). Catalysed by L-aspartate semialdehyde sulfurtransferase: NIES204_23590; L-aspartate semialdehyde sulfurtransferase ferredoxin: NIES204_23830.
  2-Oxobutanoate <=> (S)-2-Aminobutanoate. (S)-2-Aminobutanoate + 2-Oxoglutarate <=> 2-Oxobutanoate + L-Glutamate (R10991, EC 2.6.1.42). Catalysed by branched-chain amino acid aminotransferase: NIES204_35930.
  gamma-L-Glutamyl-L-2-aminobutyrate => Ophthalmate. ATP + gamma-L-Glutamyl-L-2-aminobutyrate + Glycine <=> ADP + Orthophosphate + Ophthalmate (R10994, EC 6.3.2.3). Catalysed by glutathione synthase: gshB (NIES204_07770).
  L-Cysteine => 3-Sulfino-L-alanine. L-Cysteine + Oxygen <=> 3-Sulfino-L-alanine (R00893, EC 1.13.11.20). Catalysed by cysteine dioxygenase: NIES204_30540.
  3-Sulfino-L-alanine => 3-Sulfinylpyruvate. 3-Sulfino-L-alanine + 2-Oxoglutarate <=> 3-Sulfinylpyruvate + L-Glutamate (R02619, EC 2.6.1.1). Catalysed by aspartate aminotransferase: aspC (NIES204_09410).
  Mercaptopyruvate => Pyruvate. Mercaptopyruvate + Thioredoxin <=> Hydrogen sulfide + Pyruvate + Thioredoxin disulfide (R03105, EC 2.8.1.2). Catalysed by thiosulfate/3-mercaptopyruvate sulfurtransferase: NIES204_17970.
  L-Cysteine <=> Mercaptopyruvate. L-Cysteine + 2-Oxoglutarate <=> Mercaptopyruvate + Glutamate (R00896, EC 2.6.1.1). Catalysed by aspartate aminotransferase: aspC.
  L-Cysteate <=> 3-Sulfopyruvate. L-Cysteate + 2-Oxoglutarate <=> 3-Sulfopyruvate + L-Glutamate (R02433, EC 2.6.1.1). Catalysed by aspartate aminotransferase: aspC.
  3-Phosphonooxypyruvate <=> 3-Phospho-D-glycerate. 3-Phospho-D-glycerate + NAD+ <=> 3-Phosphonooxypyruvate + NADH + H+ (R01513, EC 1.1.1.95). Catalysed by D-3-phosphoglycerate dehydrogenase / 2-oxoglutarate reductase: serA (NIES204_22210).
  O-Phospho-L-serine => L-Cysteine. O-Phospho-L-serine + Hydrogen sulfide <=> L-Cysteine + Orthophosphate (R07274, EC 2.5.1.47). Catalysed by cysteine synthase: cysK, NIES204_05920.
  (2R)-3-Sulfolactate <=> 3-Sulfopyruvate. (2R)-3-Sulfolactate + NAD+ <=> 3-Sulfopyruvate + NADH + H+ (R07136, EC 1.1.1.37). Catalysed by malate dehydrogenase: NIES204_12790.

[Compounds on the reference map, across all species]
S-Adenosyl-L-methionine; S-Adenosyl-L-homocysteine; Pyruvate; L-Alanine; L-Aspartate; Glutathione; Sulfate; L-Serine; L-Methionine; Sulfite; L-Cysteine; 2-Oxobutanoate; L-Homocysteine; 5'-Methylthioadenosine; 3-Phospho-D-glycerate; L-Homoserine; Hydrogen sulfide; Methanethiol; L-Aspartate 4-semialdehyde; L-Cystine; L-Cysteate; 3-Sulfino-L-alanine; D-Cysteine; Mercaptopyruvate; O-Acetyl-L-serine; O-Phospho-L-serine; O-Acetyl-L-homoserine; O-Succinyl-L-homoserine; S-Adenosylmethioninamine; 4-Methylthio-2-oxobutanoic acid; 1-Aminocyclopropane-1-carboxylate; L-Homocystine; Thiocysteine; Dehydroalanine; L-Cystathionine; (S)-2-Aminobutanoate; L-Methionine S-oxide; 4-Phospho-L-aspartate; 5-Methylthio-D-ribose; N-Formylmethionine; 3-Phosphonooxypyruvate; S-Inosyl-L-homocysteine; S-Ribosyl-L-homocysteine; S-Methyl-5-thio-D-ribose 1-phosphate; S-Methyl-5-thio-D-ribulose 1-phosphate; Nicotianamine; Aminoacyl-L-methionine; S-Glutathionyl-L-cysteine; 3-Sulfinylpyruvate; 3-Sulfopyruvate; 3-Mercaptolactate; S-Sulfo-L-cysteine; Ethylene; 3-(Methylthio)propanoate; Sulfur dioxide; 1-Deoxy-D-xylulose 5-phosphate; HSO3-; (S)-3-Sulfolactate; (2R)-3-Sulfolactate; 1,2-Dihydroxy-5-(methylthio)pent-1-en-3-one; 2,3-Diketo-5-methylthiopentyl-1-phosphate; 2-Hydroxy-3-keto-5-methylthiopentenyl-1-phosphate; N-Acyl-L-homoserine lactone; 5'-S-Methyl-5'-thioinosine; gamma-L-Glutamyl-L-2-aminobutyrate; Ophthalmate; S-Methyl-1-thio-D-xylulose 5-phosphate

[Modules complete in this genome]
  Cysteine biosynthesis, serine => cysteine (M00021)

[Related pathways]
  Glycolysis / Gluconeogenesis; Alanine, aspartate and glutamate metabolism; Glycine, serine and threonine metabolism; Valine, leucine and isoleucine biosynthesis; Taurine and hypotaurine metabolism; Glutathione metabolism; Pyruvate metabolism; Propanoate metabolism; Pantothenate and CoA biosynthesis; Terpenoid backbone biosynthesis; Sulfur metabolism
